Organism: Reinekea marinisedimentorum. Proteins placed by automatic annotation (unreviewed entries).

Sub-pathway: lipid IV(A) from (3R)-3-hydroxytetradecanoyl-[acyl-carrier-protein] and UDP-N-acetyl-alpha-D-glucosamine
Step 1 of 6: acyl-[acyl-carrier-protein]--UDP-N-acetylglucosamine O-acyltransferase (EC 2.3.1.129). Genes: lpxA (BCF53_10876, A0A4V2UJP3)
  a (3R)-hydroxyacyl-[ACP] + UDP-N-acetyl-alpha-D-glucosamine = a UDP-3-O-[(3R)-3-hydroxyacyl]-N-acetyl-alpha-D-glucosamine + holo-[ACP] [RHEA:67812]
Step 2 of 6: UDP-3-O-acyl-N-acetylglucosamine deacetylase (EC 3.5.1.108). Genes: lpxC (BCF53_105138, A0A4R3I8Q0)
  a UDP-3-O-[(3R)-3-hydroxyacyl]-N-acetyl-alpha-D-glucosamine + H2O = a UDP-3-O-[(3R)-3-hydroxyacyl]-alpha-D-glucosamine + acetate [RHEA:67816]
Step 4 of 6: UDP-2,3-diacylglucosamine diphosphatase (EC 3.6.1.54). Genes: lpxH (BCF53_103254, A0A4R3IAX3)
  UDP-2-N,3-O-bis[(3R)-3-hydroxytetradecanoyl]-alpha-D-glucosamine + H2O = 2-N,3-O-bis[(3R)-3-hydroxytetradecanoyl]-alpha-D-glucosaminyl 1-phosphate + UMP + 2 H(+) [RHEA:25213]
Step 6 of 6: tetraacyldisaccharide 4'-kinase (EC 2.7.1.130). Genes: lpxK (BCF53_103231, A0A4R3IAV7)
  a lipid A disaccharide + ATP = a lipid IVA + ADP + H(+) [RHEA:67840]

Pathway: lipid IV(A) biosynthesis (glycolipid biosynthesis) in Reinekea marinisedimentorum.
